Organism: Selaginella moellendorffii
Source: MapMan bin assignment (PLAZA 5.0)

Genes assigned to this bin (1):
- SMO352G0045

MapMan bin: Cytoskeleton organisation > microtubular network > microtubule Tubulin heterodimer formation > Augmin gamma-Tubulin Ring Complex recruiting complex > component AUG4
Identifier: 20.1.2.2.4
Parent bin: Cytoskeleton organisation > microtubular network > microtubule Tubulin heterodimer formation > Augmin gamma-Tubulin Ring Complex recruiting complex
